UMP biosynthesis via salvage pathway in Paenibacillus xylanilyticus

Class: Pyrimidine metabolism. Proteins placed by automatic annotation (unreviewed entries).

Sub-pathway: UMP from uracil
Step 1 of 1: uracil phosphoribosyltransferase (EC 2.4.2.9). Genes: upp (HP552_17370, A0A7Y6BZC5)
  UMP + diphosphate = 5-phospho-alpha-D-ribose 1-diphosphate + uracil [RHEA:13017]

Sub-pathway: UMP from uridine
Step 1 of 1: uridine/cytidine kinase (EC 2.7.1.48). Genes: udk (HP552_01290, A0A7Y6BRY0)
  uridine + ATP = UMP + ADP + H(+) [RHEA:16825]
  cytidine + ATP = CMP + ADP + H(+) [RHEA:24674]
